Thhalv10003431m.g targets (part 1 of 2)
Eutrema salsugineum, PlantRegMap

Method: promoter scan with the factor's binding motif, no further support

Genes with the motif in their promoter (1655):
Thhalv10025146m.g, Thhalv10027248m.g, Thhalv10021724m.g, Thhalv10015448m.g, Thhalv10008046m.g, Thhalv10015497m.g, Thhalv10024005m.g, Thhalv10003286m.g, Thhalv10023416m.g, Thhalv10026836m.g, Thhalv10026169m.g, Thhalv10015359m.g, Thhalv10025441m.g, Thhalv10009964m.g, Thhalv10010589m.g, Thhalv10026860m.g, Thhalv10012144m.g, Thhalv10015830m.g, Thhalv10023149m.g, Thhalv10026796m.g, Thhalv10002009m.g, Thhalv10026794m.g, Thhalv10008196m.g, Thhalv10017883m.g, Thhalv10008369m.g,
Thhalv10005289m.g, Thhalv10020897m.g, Thhalv10005976m.g, Thhalv10013459m.g, Thhalv10018285m.g, Thhalv10024161m.g, Thhalv10022566m.g, Thhalv10017645m.g, Thhalv10010198m.g, Thhalv10009968m.g, Thhalv10021884m.g, Thhalv10020479m.g, Thhalv10020905m.g, Thhalv10006082m.g, Thhalv10018650m.g, Thhalv10015406m.g, Thhalv10022408m.g, Thhalv10027651m.g, Thhalv10021020m.g, Thhalv10019262m.g, Thhalv10016967m.g, Thhalv10019566m.g, Thhalv10021904m.g, Thhalv10014584m.g, Thhalv10029529m.g,
Thhalv10002948m.g, Thhalv10025304m.g, Thhalv10010601m.g, Thhalv10006389m.g, Thhalv10025011m.g, Thhalv10000793m.g, Thhalv10016238m.g, Thhalv10022478m.g, Thhalv10002075m.g, Thhalv10004729m.g, Thhalv10008891m.g, Thhalv10022901m.g, Thhalv10005521m.g, Thhalv10009594m.g, Thhalv10011070m.g, Thhalv10004564m.g, Thhalv10011690m.g, Thhalv10017916m.g, Thhalv10022158m.g, Thhalv10001848m.g, Thhalv10009912m.g, Thhalv10023586m.g, Thhalv10003983m.g, Thhalv10017484m.g, Thhalv10018652m.g,
Thhalv10008219m.g, Thhalv10022297m.g, Thhalv10024456m.g, Thhalv10026665m.g, Thhalv10026609m.g, Thhalv10015031m.g, Thhalv10005174m.g, Thhalv10022802m.g, Thhalv10001750m.g, Thhalv10026660m.g, Thhalv10002432m.g, Thhalv10019230m.g, Thhalv10000016m.g, Thhalv10007356m.g, Thhalv10009358m.g, Thhalv10005721m.g, Thhalv10002930m.g, Thhalv10001085m.g, Thhalv10015712m.g, Thhalv10027007m.g, Thhalv10008399m.g, Thhalv10006323m.g, Thhalv10006479m.g, Thhalv10028534m.g, Thhalv10024959m.g,
Thhalv10000546m.g, Thhalv10018216m.g, Thhalv10024193m.g, Thhalv10006285m.g, Thhalv10027031m.g, Thhalv10003911m.g, Thhalv10007409m.g, Thhalv10016160m.g, Thhalv10017377m.g, Thhalv10027315m.g, Thhalv10019628m.g, Thhalv10001228m.g, Thhalv10002379m.g, Thhalv10003092m.g, Thhalv10011376m.g, Thhalv10013022m.g, Thhalv10003252m.g, Thhalv10013484m.g, Thhalv10015376m.g, Thhalv10017741m.g, Thhalv10028354m.g, Thhalv10019473m.g, Thhalv10008923m.g, Thhalv10019765m.g, Thhalv10002332m.g,
Thhalv10016992m.g, Thhalv10019031m.g, Thhalv10003431m.g, Thhalv10017689m.g, Thhalv10004705m.g, Thhalv10004447m.g, Thhalv10026547m.g, Thhalv10010561m.g, Thhalv10014900m.g, Thhalv10014509m.g, Thhalv10016393m.g, Thhalv10018709m.g, Thhalv10003587m.g, Thhalv10002537m.g, Thhalv10020592m.g, Thhalv10019120m.g, Thhalv10022270m.g, Thhalv10000725m.g, Thhalv10003343m.g, Thhalv10013008m.g, Thhalv10008529m.g, Thhalv10027753m.g, Thhalv10019528m.g, Thhalv10022826m.g, Thhalv10029197m.g,
Thhalv10028148m.g, Thhalv10015594m.g, Thhalv10026745m.g, Thhalv10007278m.g, Thhalv10023448m.g, Thhalv10000538m.g, Thhalv10018790m.g, Thhalv10000293m.g, Thhalv10027323m.g, Thhalv10009354m.g, Thhalv10010761m.g, Thhalv10021822m.g, Thhalv10024721m.g, Thhalv10008831m.g, Thhalv10009044m.g, Thhalv10022333m.g, Thhalv10021957m.g, Thhalv10019696m.g, Thhalv10026407m.g, Thhalv10010080m.g, Thhalv10027442m.g, Thhalv10013125m.g, Thhalv10015005m.g, Thhalv10014368m.g, Thhalv10014986m.g,
Thhalv10011997m.g, Thhalv10023355m.g, Thhalv10024397m.g, Thhalv10007048m.g, Thhalv10020867m.g, Thhalv10002461m.g, Thhalv10001410m.g, Thhalv10015792m.g, Thhalv10012568m.g, Thhalv10016553m.g, Thhalv10012055m.g, Thhalv10021206m.g, Thhalv10000431m.g, Thhalv10009678m.g, Thhalv10025507m.g, Thhalv10026959m.g, Thhalv10028335m.g, Thhalv10009810m.g, Thhalv10019327m.g, Thhalv10021864m.g, Thhalv10014956m.g, Thhalv10003716m.g, Thhalv10019504m.g, Thhalv10017243m.g, Thhalv10006171m.g,
Thhalv10008909m.g, Thhalv10023299m.g, Thhalv10010213m.g, Thhalv10026013m.g, Thhalv10003065m.g, Thhalv10007970m.g, Thhalv10020687m.g, Thhalv10026051m.g, Thhalv10010924m.g, Thhalv10007046m.g, Thhalv10003756m.g, Thhalv10023261m.g, Thhalv10017945m.g, Thhalv10012394m.g, Thhalv10022744m.g, Thhalv10017939m.g, Thhalv10020962m.g, Thhalv10022319m.g, Thhalv10021598m.g, Thhalv10013441m.g, Thhalv10017924m.g, Thhalv10012274m.g, Thhalv10003632m.g, Thhalv10002338m.g, Thhalv10001158m.g,
Thhalv10012241m.g, Thhalv10027138m.g, Thhalv10010820m.g, Thhalv10022335m.g, Thhalv10022238m.g, Thhalv10029107m.g, Thhalv10000186m.g, Thhalv10011640m.g, Thhalv10020117m.g, Thhalv10020736m.g, Thhalv10013747m.g, Thhalv10022127m.g, Thhalv10017677m.g, Thhalv10029349m.g, Thhalv10022314m.g, Thhalv10027239m.g, Thhalv10000030m.g, Thhalv10002274m.g, Thhalv10020961m.g, Thhalv10003736m.g, Thhalv10005070m.g, Thhalv10007296m.g, Thhalv10011762m.g, Thhalv10029351m.g, Thhalv10001856m.g,
Thhalv10021561m.g, Thhalv10000460m.g, Thhalv10015722m.g, Thhalv10026793m.g, Thhalv10002778m.g, Thhalv10003837m.g, Thhalv10009785m.g, Thhalv10006725m.g, Thhalv10018192m.g, Thhalv10024335m.g, Thhalv10017523m.g, Thhalv10026290m.g, Thhalv10001598m.g, Thhalv10029437m.g, Thhalv10018253m.g, Thhalv10021852m.g, Thhalv10016112m.g, Thhalv10007819m.g, Thhalv10008810m.g, Thhalv10011359m.g, Thhalv10026798m.g, Thhalv10027058m.g, Thhalv10013509m.g, Thhalv10015921m.g, Thhalv10010026m.g,
Thhalv10023234m.g, Thhalv10012749m.g, Thhalv10006634m.g, Thhalv10015496m.g, Thhalv10008828m.g, Thhalv10011580m.g, Thhalv10023263m.g, Thhalv10001810m.g, Thhalv10001069m.g, Thhalv10009475m.g, Thhalv10003817m.g, Thhalv10000673m.g, Thhalv10013537m.g, Thhalv10003356m.g, Thhalv10012355m.g, Thhalv10023654m.g, Thhalv10004758m.g, Thhalv10026175m.g, Thhalv10029272m.g, Thhalv10003981m.g, Thhalv10005252m.g, Thhalv10019322m.g, Thhalv10015941m.g, Thhalv10010315m.g, Thhalv10024110m.g,
Thhalv10017987m.g, Thhalv10008381m.g, Thhalv10024513m.g, Thhalv10005362m.g, Thhalv10025090m.g, Thhalv10019864m.g, Thhalv10021769m.g, Thhalv10000072m.g, Thhalv10002064m.g, Thhalv10029338m.g, Thhalv10029147m.g, Thhalv10012400m.g, Thhalv10011035m.g, Thhalv10011343m.g, Thhalv10027414m.g, Thhalv10029345m.g, Thhalv10020048m.g, Thhalv10027825m.g, Thhalv10025774m.g, Thhalv10017429m.g, Thhalv10003487m.g, Thhalv10016159m.g, Thhalv10013413m.g, Thhalv10019430m.g, Thhalv10000086m.g,
Thhalv10007745m.g, Thhalv10013211m.g, Thhalv10000996m.g, Thhalv10024081m.g, Thhalv10014149m.g, Thhalv10007073m.g, Thhalv10022187m.g, Thhalv10017897m.g, Thhalv10009522m.g, Thhalv10027061m.g, Thhalv10024508m.g, Thhalv10014310m.g, Thhalv10000885m.g, Thhalv10021069m.g, Thhalv10028948m.g, Thhalv10002285m.g, Thhalv10024031m.g, Thhalv10012439m.g, Thhalv10009947m.g, Thhalv10027306m.g, Thhalv10019994m.g, Thhalv10013923m.g, Thhalv10028771m.g, Thhalv10017710m.g, Thhalv10013920m.g,
Thhalv10002235m.g, Thhalv10002236m.g, Thhalv10018033m.g, Thhalv10012222m.g, Thhalv10012806m.g, Thhalv10024844m.g, Thhalv10015654m.g, Thhalv10021981m.g, Thhalv10012395m.g, Thhalv10029328m.g, Thhalv10016463m.g, Thhalv10008406m.g, Thhalv10014743m.g, Thhalv10002826m.g, Thhalv10013075m.g, Thhalv10027398m.g, Thhalv10017665m.g, Thhalv10023835m.g, Thhalv10026059m.g, Thhalv10025621m.g, Thhalv10010046m.g, Thhalv10019441m.g, Thhalv10003130m.g, Thhalv10008335m.g, Thhalv10008146m.g,
Thhalv10029472m.g, Thhalv10018349m.g, Thhalv10021175m.g, Thhalv10016383m.g, Thhalv10001207m.g, Thhalv10000557m.g, Thhalv10009992m.g, Thhalv10025657m.g, Thhalv10000573m.g, Thhalv10007520m.g, Thhalv10016472m.g, Thhalv10009232m.g, Thhalv10027274m.g, Thhalv10029375m.g, Thhalv10015877m.g, Thhalv10027096m.g, Thhalv10007427m.g, Thhalv10027863m.g, Thhalv10011398m.g, Thhalv10005235m.g, Thhalv10007854m.g, Thhalv10018617m.g, Thhalv10014188m.g, Thhalv10003873m.g, Thhalv10006599m.g,
Thhalv10011937m.g, Thhalv10018586m.g, Thhalv10024871m.g, Thhalv10001357m.g, Thhalv10002828m.g, Thhalv10011244m.g, Thhalv10023536m.g, Thhalv10028926m.g, Thhalv10027050m.g, Thhalv10028089m.g, Thhalv10029211m.g, Thhalv10015810m.g, Thhalv10024763m.g, Thhalv10012721m.g, Thhalv10020381m.g, Thhalv10019127m.g, Thhalv10001638m.g, Thhalv10006653m.g, Thhalv10014018m.g, Thhalv10021809m.g, Thhalv10003755m.g, Thhalv10000920m.g, Thhalv10028653m.g, Thhalv10013997m.g, Thhalv10007340m.g,
Thhalv10000153m.g, Thhalv10013725m.g, Thhalv10014941m.g, Thhalv10011097m.g, Thhalv10018366m.g, Thhalv10001460m.g, Thhalv10020094m.g, Thhalv10015797m.g, Thhalv10028417m.g, Thhalv10004260m.g, Thhalv10014552m.g, Thhalv10006107m.g, Thhalv10016008m.g, Thhalv10029356m.g, Thhalv10025580m.g, Thhalv10021903m.g, Thhalv10026882m.g, Thhalv10009365m.g, Thhalv10021788m.g, Thhalv10018093m.g, Thhalv10021673m.g, Thhalv10007965m.g, Thhalv10022737m.g, Thhalv10019685m.g, Thhalv10016479m.g,
Thhalv10026431m.g, Thhalv10006747m.g, Thhalv10014607m.g, Thhalv10022813m.g, Thhalv10011900m.g, Thhalv10016551m.g, Thhalv10007899m.g, Thhalv10023620m.g, Thhalv10022866m.g, Thhalv10015790m.g, Thhalv10001852m.g, Thhalv10007138m.g, Thhalv10019937m.g, Thhalv10014455m.g, Thhalv10002092m.g, Thhalv10006932m.g, Thhalv10003832m.g, Thhalv10026512m.g, Thhalv10015834m.g, Thhalv10028126m.g, Thhalv10017542m.g, Thhalv10029385m.g, Thhalv10012113m.g, Thhalv10016884m.g, Thhalv10002553m.g,
Thhalv10024416m.g, Thhalv10020287m.g, Thhalv10006359m.g, Thhalv10029163m.g, Thhalv10018050m.g, Thhalv10020325m.g, Thhalv10022163m.g, Thhalv10020428m.g, Thhalv10006384m.g, Thhalv10011192m.g, Thhalv10026098m.g, Thhalv10009701m.g, Thhalv10014282m.g, Thhalv10024490m.g, Thhalv10015345m.g, Thhalv10007412m.g, Thhalv10025544m.g, Thhalv10002518m.g, Thhalv10022817m.g, Thhalv10029520m.g, Thhalv10028196m.g, Thhalv10005358m.g, Thhalv10019877m.g, Thhalv10015533m.g, Thhalv10014216m.g,
Thhalv10005667m.g, Thhalv10012272m.g, Thhalv10002792m.g, Thhalv10019527m.g, Thhalv10027786m.g, Thhalv10006630m.g, Thhalv10017828m.g, Thhalv10012207m.g, Thhalv10001970m.g, Thhalv10006422m.g, Thhalv10003060m.g, Thhalv10019588m.g, Thhalv10011735m.g, Thhalv10005760m.g, Thhalv10023140m.g, Thhalv10015852m.g, Thhalv10004946m.g, Thhalv10016206m.g, Thhalv10012709m.g, Thhalv10012245m.g, Thhalv10011362m.g, Thhalv10020198m.g, Thhalv10020831m.g, Thhalv10024286m.g, Thhalv10027818m.g,
Thhalv10017440m.g, Thhalv10026874m.g, Thhalv10001815m.g, Thhalv10023726m.g, Thhalv10000203m.g, Thhalv10008997m.g, Thhalv10016917m.g, Thhalv10011357m.g, Thhalv10026211m.g, Thhalv10010010m.g, Thhalv10012073m.g, Thhalv10020445m.g, Thhalv10010684m.g, Thhalv10021565m.g, Thhalv10025976m.g, Thhalv10027401m.g, Thhalv10016065m.g, Thhalv10023806m.g, Thhalv10022860m.g, Thhalv10003403m.g, Thhalv10025228m.g, Thhalv10009711m.g, Thhalv10013871m.g, Thhalv10014087m.g, Thhalv10018942m.g,
Thhalv10026857m.g, Thhalv10020637m.g, Thhalv10000977m.g, Thhalv10024594m.g, Thhalv10008470m.g, Thhalv10015544m.g, Thhalv10007670m.g, Thhalv10028246m.g, Thhalv10002599m.g, Thhalv10004508m.g, Thhalv10002008m.g, Thhalv10021602m.g, Thhalv10025848m.g, Thhalv10007651m.g, Thhalv10022523m.g, Thhalv10026741m.g, Thhalv10019462m.g, Thhalv10019495m.g, Thhalv10024354m.g, Thhalv10000678m.g, Thhalv10029259m.g, Thhalv10010989m.g, Thhalv10000330m.g, Thhalv10021838m.g, Thhalv10028111m.g,
Thhalv10000568m.g, Thhalv10021481m.g, Thhalv10028061m.g, Thhalv10014518m.g, Thhalv10012218m.g, Thhalv10027696m.g, Thhalv10022200m.g, Thhalv10020849m.g, Thhalv10013162m.g, Thhalv10009228m.g, Thhalv10006087m.g, Thhalv10013127m.g, Thhalv10022476m.g, Thhalv10005125m.g, Thhalv10006408m.g, Thhalv10029518m.g, Thhalv10008448m.g, Thhalv10029282m.g, Thhalv10014794m.g, Thhalv10014118m.g, Thhalv10000453m.g, Thhalv10027985m.g, Thhalv10006614m.g, Thhalv10002707m.g, Thhalv10026813m.g,
Thhalv10028645m.g, Thhalv10010221m.g, Thhalv10023238m.g, Thhalv10000776m.g, Thhalv10019818m.g, Thhalv10014073m.g, Thhalv10024156m.g, Thhalv10027299m.g, Thhalv10007548m.g, Thhalv10004064m.g, Thhalv10024453m.g, Thhalv10023944m.g, Thhalv10021129m.g, Thhalv10003698m.g, Thhalv10012958m.g, Thhalv10006650m.g, Thhalv10002749m.g, Thhalv10002256m.g, Thhalv10001790m.g, Thhalv10017453m.g, Thhalv10020659m.g, Thhalv10024980m.g, Thhalv10022878m.g, Thhalv10029439m.g, Thhalv10023917m.g,
Thhalv10024174m.g, Thhalv10014924m.g, Thhalv10006081m.g, Thhalv10027338m.g, Thhalv10000791m.g, Thhalv10017027m.g, Thhalv10011680m.g, Thhalv10001875m.g, Thhalv10017725m.g, Thhalv10019186m.g, Thhalv10029017m.g, Thhalv10019931m.g, Thhalv10010694m.g, Thhalv10023171m.g, Thhalv10017045m.g, Thhalv10009440m.g, Thhalv10011252m.g, Thhalv10002766m.g, Thhalv10021837m.g, Thhalv10028917m.g, Thhalv10024139m.g, Thhalv10010952m.g, Thhalv10005535m.g, Thhalv10023349m.g, Thhalv10017743m.g,
Thhalv10006380m.g, Thhalv10010930m.g, Thhalv10014771m.g, Thhalv10022098m.g, Thhalv10012572m.g, Thhalv10004502m.g, Thhalv10016012m.g, Thhalv10028206m.g, Thhalv10026999m.g, Thhalv10000942m.g, Thhalv10000415m.g, Thhalv10022165m.g, Thhalv10027125m.g, Thhalv10015391m.g, Thhalv10017019m.g, Thhalv10017559m.g, Thhalv10029015m.g, Thhalv10015760m.g, Thhalv10020814m.g, Thhalv10016782m.g, Thhalv10018881m.g, Thhalv10008192m.g, Thhalv10004943m.g, Thhalv10022726m.g, Thhalv10019537m.g,
Thhalv10009875m.g, Thhalv10018202m.g, Thhalv10025165m.g, Thhalv10012771m.g, Thhalv10001724m.g, Thhalv10023176m.g, Thhalv10009574m.g, Thhalv10016232m.g, Thhalv10021887m.g, Thhalv10011597m.g, Thhalv10008273m.g, Thhalv10004303m.g, Thhalv10027640m.g, Thhalv10020819m.g, Thhalv10015819m.g, Thhalv10019771m.g, Thhalv10018185m.g, Thhalv10019840m.g, Thhalv10027072m.g, Thhalv10013394m.g, Thhalv10024312m.g, Thhalv10013783m.g, Thhalv10019785m.g, Thhalv10025677m.g, Thhalv10012298m.g,
Thhalv10016824m.g, Thhalv10009815m.g, Thhalv10011322m.g, Thhalv10012363m.g, Thhalv10029253m.g, Thhalv10028706m.g, Thhalv10012524m.g, Thhalv10022117m.g, Thhalv10007361m.g, Thhalv10029473m.g, Thhalv10016998m.g, Thhalv10024032m.g, Thhalv10011138m.g, Thhalv10002771m.g, Thhalv10012183m.g, Thhalv10011966m.g, Thhalv10012619m.g, Thhalv10013039m.g, Thhalv10007681m.g, Thhalv10018347m.g, Thhalv10007777m.g, Thhalv10005665m.g, Thhalv10005082m.g, Thhalv10008387m.g, Thhalv10000361m.g,
Thhalv10028980m.g, Thhalv10027092m.g, Thhalv10011028m.g, Thhalv10011363m.g, Thhalv10019599m.g, Thhalv10028802m.g, Thhalv10004909m.g, Thhalv10016338m.g, Thhalv10026817m.g, Thhalv10008004m.g, Thhalv10018532m.g, Thhalv10011651m.g, Thhalv10018628m.g, Thhalv10024539m.g, Thhalv10017356m.g, Thhalv10005971m.g, Thhalv10009719m.g, Thhalv10019838m.g, Thhalv10021050m.g, Thhalv10007474m.g, Thhalv10009927m.g, Thhalv10016045m.g, Thhalv10015323m.g, Thhalv10016144m.g, Thhalv10019590m.g,
Thhalv10017113m.g, Thhalv10017925m.g, Thhalv10026255m.g, Thhalv10022679m.g, Thhalv10010580m.g, Thhalv10000592m.g, Thhalv10001003m.g, Thhalv10014735m.g, Thhalv10014054m.g, Thhalv10000654m.g, Thhalv10020536m.g, Thhalv10006988m.g, Thhalv10011133m.g, Thhalv10021064m.g, Thhalv10026871m.g, Thhalv10010898m.g, Thhalv10015378m.g, Thhalv10004797m.g, Thhalv10024755m.g, Thhalv10006944m.g, Thhalv10002954m.g, Thhalv10018712m.g, Thhalv10010734m.g, Thhalv10008300m.g, Thhalv10016083m.g,
Thhalv10020409m.g, Thhalv10001825m.g, Thhalv10028747m.g, Thhalv10009025m.g, Thhalv10007602m.g, Thhalv10023949m.g, Thhalv10018568m.g, Thhalv10000430m.g, Thhalv10000230m.g, Thhalv10014041m.g, Thhalv10009902m.g, Thhalv10022822m.g, Thhalv10018325m.g, Thhalv10021953m.g, Thhalv10019815m.g, Thhalv10018796m.g, Thhalv10001917m.g, Thhalv10026639m.g, Thhalv10011413m.g, Thhalv10015621m.g, Thhalv10029357m.g, Thhalv10027586m.g, Thhalv10009835m.g, Thhalv10009172m.g, Thhalv10026286m.g,
Thhalv10011432m.g, Thhalv10011645m.g, Thhalv10007775m.g, Thhalv10003845m.g, Thhalv10011479m.g, Thhalv10015367m.g, Thhalv10017695m.g, Thhalv10011682m.g, Thhalv10015369m.g, Thhalv10010890m.g, Thhalv10008823m.g, Thhalv10003080m.g, Thhalv10015851m.g, Thhalv10010978m.g, Thhalv10024523m.g, Thhalv10001842m.g, Thhalv10010899m.g, Thhalv10002477m.g, Thhalv10009456m.g, Thhalv10018742m.g, Thhalv10012972m.g, Thhalv10008786m.g, Thhalv10002559m.g, Thhalv10000202m.g, Thhalv10020526m.g,
Thhalv10010934m.g, Thhalv10007053m.g, Thhalv10002570m.g, Thhalv10014069m.g, Thhalv10027647m.g, Thhalv10018182m.g, Thhalv10006951m.g, Thhalv10009116m.g, Thhalv10002852m.g, Thhalv10000074m.g, Thhalv10028779m.g, Thhalv10016175m.g, Thhalv10020205m.g, Thhalv10010282m.g, Thhalv10023968m.g, Thhalv10005588m.g, Thhalv10007366m.g, Thhalv10022396m.g, Thhalv10008078m.g, Thhalv10002813m.g, Thhalv10000853m.g, Thhalv10028984m.g, Thhalv10007020m.g, Thhalv10027115m.g, Thhalv10023900m.g
